Pathway: Valine, leucine and isoleucine degradation - Hungatella hathewayi
KEGG pathway hhj00280
Organism: Hungatella hathewayi (Prokaryotes > Bacteria > Clostridia > Hungatella)
Projected from a reference pathway through KEGG orthologs, so not all of it need apply to this organism.
Class: Metabolism > Amino acid metabolism

Reactions
* L-Leucine <=> 4-Methyl-2-oxopentanoate. L-Leucine + 2-Oxoglutarate <=> 4-Methyl-2-oxopentanoate + L-Glutamate (R01090, EC 2.6.1.42). Catalysed by branched-chain amino acid aminotransferase: NQ487_13155.
* Enzyme N6-(dihydrolipoyl)lysine => Enzyme N6-(lipoyl)lysine. Enzyme N6-(dihydrolipoyl)lysine + NAD+ <=> Enzyme N6-(lipoyl)lysine + NADH + H+ (R07618, EC 1.8.1.4). Catalysed by dihydrolipoyl dehydrogenase: lpdA (NQ487_15900), lpdA (NQ487_09820).
* (S)-2-Methylbutanoyl-CoA => 2-Methylbut-2-enoyl-CoA. (S)-2-Methylbutanoyl-CoA + Acceptor <=> 2-Methylbut-2-enoyl-CoA + Reduced acceptor (R03172, EC 1.3.8.1). Catalysed by butyryl-CoA dehydrogenase: NQ487_04550.
* Acetyl-CoA <=> Acetoacetyl-CoA. 2 Acetyl-CoA <=> CoA + Acetoacetyl-CoA (R00238, EC 2.3.1.9). Catalysed by acetyl-CoA C-acetyltransferase: NQ487_27470.
* 2-Methylpropanoyl-CoA => 2-Methylprop-2-enoyl-CoA. 2-Methylpropanoyl-CoA + Acceptor <=> 2-Methylprop-2-enoyl-CoA + Reduced acceptor (R02661, EC 1.3.8.1). Catalysed by butyryl-CoA dehydrogenase: NQ487_04550.
* (S)-3-Hydroxyisobutyrate <=> (S)-Methylmalonate semialdehyde. (S)-3-Hydroxyisobutyrate + NAD+ <=> (S)-Methylmalonate semialdehyde + NADH + H+ (R05066, EC 1.1.1.31). Catalysed by 3-hydroxyisobutyrate dehydrogenase: NQ487_28155.
* L-Valine <=> 3-Methyl-2-oxobutanoic acid. L-Valine + 2-Oxoglutarate <=> 3-Methyl-2-oxobutanoic acid + L-Glutamate (R01214, EC 2.6.1.42). Catalysed by branched-chain amino acid aminotransferase: NQ487_13155.
* L-Isoleucine <=> (S)-3-Methyl-2-oxopentanoic acid. L-Isoleucine + 2-Oxoglutarate <=> (S)-3-Methyl-2-oxopentanoic acid + L-Glutamate (R02199, EC 2.6.1.42). Catalysed by branched-chain amino acid aminotransferase: NQ487_13155.
